MapMan bin: Coenzyme metabolism > molybdenum cofactor biosynthesis > molybdopterin biosynthesis
Species: Lonicera japonica
Database: MapMan bin assignment (PLAZA 5.0)
Identifier: 7.1.2
Parent bin: Coenzyme metabolism > molybdenum cofactor biosynthesis
Child terms with annotated genes: Coenzyme metabolism > molybdenum cofactor biosynthesis > molybdopterin biosynthesis > sulphurylase (CNX5) (3); Coenzyme metabolism > molybdenum cofactor biosynthesis > molybdopterin biosynthesis > molybdopterin synthase complex (2)

Coenzyme metabolism > molybdenum cofactor biosynthesis > molybdopterin biosynthesis > sulphurylase (CNX5) (3):
Lj1A365T16, Lj1A365T17, Lju1319A3G37

Coenzyme metabolism > molybdenum cofactor biosynthesis > molybdopterin biosynthesis > molybdopterin synthase complex (2):
- Lj2C4T1
- Lj2C98T13
